# Q0JA42
Organism: Oryza sativa Japonica Group

Ligands in cell-cell communication lists:
- Os02g0740700: listed by PlantPhoneDB; from orthologs
- Q67VB1: listed by PlantPhoneDB; from orthologs